Spermidine biosynthesis in Pseudothauera rhizosphaerae

Class: Amine and polyamine biosynthesis. Proteins placed by automatic annotation (unreviewed entries).

Sub-pathway: spermidine from putrescine
Step 1 of 1: spermidine synthase (EC 2.5.1.16). Genes: speE (E6O51_07635, A0A4S4AQQ5)
  S-adenosyl 3-(methylsulfanyl)propylamine + putrescine = S-methyl-5'-thioadenosine + spermidine + H(+) [RHEA:12721]
